Organism: Phycisphaera mikurensis NBRC 102666, genome GCF_000284115.1 (Planctomycetota); 8 of 10 orthologous groups of one pathway present.

- AllB, Dihydroorotase (COG0044; EC 3.5.2.3): PSMK_RS05250 (WP_014436482.1, 459 aa), PSMK_RS14705 (WP_014438422.1, 436 aa)
  (S)-dihydroorotate + H2O = N-carbamoyl-L-aspartate + H(+)
- PyrD, Dihydroorotate dehydrogenase (COG0167; EC 1.3.5.2): PSMK_RS10570 (WP_014437584.1, 263 aa), PSMK_RS12095 (WP_014437892.1, 394 aa)
  (S)-dihydroorotate + a quinone = orotate + a quinol
- PyrE, Orotate phosphoribosyltransferase (COG0461; EC 2.4.2.10): PSMK_RS14290 (WP_014438339.1, 176 aa)
  orotidine 5'-phosphate + diphosphate = orotate + 5-phospho-alpha-D-ribose 1-diphosphate
- PyrF, Orotidine-5'-phosphate decarboxylase (COG0284; EC 4.1.1.23): PSMK_RS05885 (WP_014436618.1, 283 aa)
  orotidine 5'-phosphate + H(+) = UMP + CO2
- Adk, Adenylate kinase (COG0563; EC 2.7.4.3): PSMK_RS05360 (WP_014436504.1, 218 aa)
  AMP + ATP = 2 ADP
- PyrH, Uridylate kinase (COG0528; EC 2.7.4.22): PSMK_RS10740 (WP_014437618.1, 254 aa)
  UMP + ATP = UDP + ADP
- Ndk, Nucleoside diphosphate kinase (COG0105; EC 2.7.4.6): PSMK_RS05095 (WP_014436450.1, 159 aa)
  (1) a ribonucleoside 5'-diphosphate + ATP = a ribonucleoside 5'-triphosphate + ADP. (2) a 2'-deoxyribonucleoside 5'-diphosphate + ATP = a 2'-deoxyribonucleoside 5'-triphosphate + ADP
- PyrG, CTP synthase (UTP-ammonia lyase) (COG0504; EC 6.3.4.2): PSMK_RS13170 (WP_053230184.1, 621 aa)
  UTP + L-glutamine + ATP + H2O = CTP + L-glutamate + ADP + phosphate + 2 H(+)
Not found in this genome: PyrB (COG0540), PyrC (COG0418)

Pathway or system: Pyrimidine biosynthesis.
